Organism: Oryza sativa japonica
Source: OryzaCyc PMN 17 (computationally predicted pathway/genome database)

Reactions in order:
1. L-phenylalanine => trans-cinnamate + ammonium (EC 4.3.1.25, 4.3.1.24)
   enzyme: phenylalanine/tyrosine ammonia-lyase, encoded by Os02g0626100, Os05g0427400, Os03g0137600, Os12g0520200, Os04g0518400, Os02g0626400, Os02g0122500, Os02g0627100, Os12g0461300, Os12g0461050, Os04g0518100, Os08g0308300, Os02g0626600
2. trans-cinnamate + dioxygen + Red-NADPH-Hemoprotein-Reductases => 4-coumarate + H2O + Ox-NADPH-Hemoprotein-Reductases (EC 1.14.14.91)
   enzyme: trans-cinnamate 4-monooxygenase, encoded by Os02g0467000, Os02g0467600, Os01g0820000, Os05g0320700

Genes (17): Os02g0626100, Os05g0427400, Os03g0137600, Os12g0520200, Os04g0518400, Os02g0626400, Os02g0122500, Os02g0627100, Os12g0461300, Os12g0461050, Os04g0518100, Os08g0308300, Os02g0626600, Os02g0467000, Os02g0467600, Os01g0820000, Os05g0320700

This is the pathway phenylpropanoid biosynthesis, initial reactions

Identifier: PWY1F-467
Pathway class: Cinnamate Biosynthesis

Summary:
Supporting evidence for this pathway in Oryza sativa Japonica Group: The expected taxonomic range of the pathway includes Oryza sativa Japonica Group. Summary from MetaCyc: The phenylpropanoids are a large family of compounds, mostly found in plants, that are synthesized from L-phenylalanine and, to a lesser extent, L-tyrosine. The pathway that starts from L-phenylalanine forms 4-coumarate as a main intermediate. The name "phenylpropanoid" is derived from this compound, which consists of an aromatic phenyl group and a propene tail. Further processing results in the biosynthesis of many types of compounds, including monolignols (precursors to lignin and lignocellulose), flavonoids, coumarins, stilbenoids, and phenolic acids. Phenylpropanoids are found throughout the plant kingdom, where they serve as essential components of a number of structural polymers, provide protection from ultraviolet light, defend against herbivores and pathogens, and also mediate plant-pollinator interactions as floral pigments and scent compounds. This pathway contains the initial reactions of the phenylpropanoid pathway, from L-phenylalanine to 4-coumarate.
